EMBL GEMs Pontibacter korlensis X14 1T: Exchange and demand reactions
Organism: Pontibacter korlensis X14 1T
168 reactions.

Boundary reactions, extracellular space, both ways: D-Glucose; H2O; 2-Dehydro-D-gluconate; H+; 2-Phosphoglycolate; L-Leucine; 3 Hydroxyphenylacetic acid; 3-Methylbutanoic acid; L-alanine-D-glutamate-meso-2,6-diaminoheptanedioate; 4-Hydroxybenzoate; L-Alanine; Chloride; L-alanine-D-glutamate-meso-2,6-diaminoheptanedioate-D-alanine; 5-Dehydro-D-gluconate; 5-Methylthio-D-ribose; Dextrin; L-Arabinose; Acetaldehyde; Acetate; Choline; Phosphate; Adenosine; Ammonium; Adenine; L-Malate; L-Asparagine; D-Alanine; L-Glutamine; Glycine; Cys-Gly; Maltose; Maltotriose; Amylose (n=300 repeat units, alpha-1,4-glc); N-Acetyl-D-glucosamine(anhydrous)N-Acetylmuramic acid; D Arabinose; Fe3+; Ornithine; L-Aspartate; Arsenite; Arsenate; Potassium; L-Proline; Cellobiose; Methanol; Butanesulfonate; Butyrate (n-C4:0); Benzoate; Calcium; Citrate; Magnesium; Mn2+; Co2+; Zinc; Succinate; Formate; Oxalate; CO2; L-Carnitine; Cu2+; O2; L-Glutamate; Cytidine; Diacetyl; Deoxyadenosine; Decanoate (n-C10:0); Deoxycytidine; Dihydroxyacetone; D-Serine; Deoxyuridine; D-Galacturonate; Ethanolamine; Ethanesulfonate; Ethanol; H2; Fe2+; Enterochelin; Fe-enterobactin; L-Fucose; Sn-Glycero-3-phosphoethanolamine; Glycerophosphoglycerol; D-Galactose; Galactomannan(n=4 repeat units mannose, alpha-1,4 man); Galactomannan (n=600 repeat units mannose, alpha-1,4 man); Galactomannan(n=6 repeat units mannose, alpha-1,4 man); Galactitol; Reduced glutathione; D-Gluconate; D Gluconate; D-Glucuronate; Beta-1,3/1,4-glucan (Barley, n=6, Glc beta1->3,4 Glc); Beta-1,3/1,4-glucan (Barley, n=4, Glc beta1->3,4 Glc); D-Glyceraldehyde; Glycine betaine; Glycogen (n=1500 repeat units) (glc alpha 1,4/6 glc); Glycerol; 4-Amino-4-deoxy-L-arabinose modified core oligosaccharide lipid A (G. metallireducens, variant 1); 4-Amino-4-deoxy-L-arabinose modified core oligosaccharide lipid A (G. metallireducens, variant 2); Oxidized glutathione; Hydrogen peroxide; Guanine; Carbonic acid; Hydrogen sulfide; Protoheme; Hexanesulfonate; 4-Hydroxyphenylacetate; Hypoxanthine; Taurine; Isobutyrate; Indole 3 acetaldehyde; L-Isoleucine; Indole; Myo-Inositol; Isethionic acid; KDO(2)-lipid IV(A); Alpha L Arabinan; Lactose; L-alanine-D-glutamate; KDO(2)-lipid (A); L-Lactate; Laminaribiose; Laminarin (n=30 repeat units, beta -1,3 glc); Maltoheptaose; Maltohexaose; D-Mannose 1-phosphate; D-Mannose 6-phosphate; Molybdate; Undecaprenyl diphosphate; Methanesulfonate; NMN; Nitrite; Nitrate; Uridine; Undecaprenyl diphosphate galactose-rhamnose-mannose-abequose-acetyl; Octanoate (n-C8:0); Phenylacetic acid; Propionate (n-C3:0); L-Prolinylglycine; Putrescine; Pyruvate; Sulfate; Urate; L-Valine; Raffinose; Ribitol; Spermidine; D-Sorbitol; Sulfite; Sulfur; Sucrose; Sulfoacetate.

Boundary reactions, extracellular space, both ways: Thymidine; Thymine; Toluene; Trehalose; Thiosulfate; Undecaprenyl phosphate; Xylan (12 backbone units, 3 glcur side chain); Xylan (4 backbone units, 1 glcur side chain); Xylan (8 backbone units, 2 glcur side chain); Xylotriose; D-Xylose; Xylobiose.

Boundary reactions, cytosol, leaves the system: P-Cresol; 4-Hydroxy-benzyl alcohol; 5'-deoxyribose; Bis-molybdopterin guanine dinucleotide; Lipoate (protein bound); Siroheme.